# secondary metabolism

Organism: Physcomitrium patens
Source: MapMan bin assignment (MapMan 3, cosmoss V1.6)

secondary metabolism > isoprenoids (146):
Pp1s100_107V6.1 Pp1s101_225V6.1 Pp1s113_119V6.1 Pp1s113_119V6.2 Pp1s118_54V6.1 Pp1s11_262V6.1 Pp1s11_269V6.1 Pp1s11_269V6.2 Pp1s121_161V6.1 Pp1s12_317V6.1 Pp1s12_317V6.2 Pp1s12_317V6.3 Pp1s130_227V6.1 Pp1s132_26V6.1 Pp1s132_26V6.2 Pp1s134_62V6.1 Pp1s134_62V6.2 Pp1s139_2V6.1 Pp1s139_38V6.1 Pp1s139_38V6.2 Pp1s139_98V6.1 Pp1s13_392V6.1 Pp1s149_171V6.1 Pp1s149_51V6.2 Pp1s153_133V6.1
Pp1s153_133V6.2 Pp1s153_133V6.3 Pp1s153_133V6.4 Pp1s154_103V6.1 Pp1s154_103V6.2 Pp1s160_155V6.1 Pp1s160_155V6.2 Pp1s160_44V6.1 Pp1s160_44V6.2 Pp1s161_120V6.1 Pp1s163_87V6.1 Pp1s166_41V6.1 Pp1s167_155V6.1 Pp1s169_109V6.1 Pp1s177_33V6.1 Pp1s180_129V6.1 Pp1s188_15V6.1 Pp1s196_120V6.1 Pp1s196_120V6.2 Pp1s197_67V6.1 Pp1s19_96V6.1 Pp1s19_96V6.2 Pp1s1_155V6.1 Pp1s200_1V6.1 Pp1s20_24V6.1
Pp1s20_284V6.1 Pp1s20_67V6.1 Pp1s210_40V6.1 Pp1s210_98V6.1 Pp1s211_107V6.1 Pp1s211_107V6.2 Pp1s211_107V6.3 Pp1s211_107V6.4 Pp1s211_107V6.5 Pp1s211_145V6.1 Pp1s218_22V6.1 Pp1s218_22V6.2 Pp1s218_22V6.3 Pp1s218_22V6.4 Pp1s21_102V6.1 Pp1s21_102V6.2 Pp1s21_102V6.3 Pp1s21_161V6.1 Pp1s224_84V6.1 Pp1s22_310V6.1 Pp1s23_341V6.1 Pp1s245_24V6.1 Pp1s251_39V6.1 Pp1s251_39V6.2 Pp1s268_29V6.1
Pp1s277_10V6.1 Pp1s277_10V6.2 Pp1s277_10V6.3 Pp1s287_6V6.1 Pp1s28_28V6.1 Pp1s28_399V6.1 Pp1s30_260V6.1 Pp1s30_260V6.2 Pp1s30_335V6.1 Pp1s312_21V6.1 Pp1s312_21V6.2 Pp1s31_108V6.2 Pp1s31_53V6.1 Pp1s31_53V6.2 Pp1s323_70V6.1 Pp1s325_16V6.1 Pp1s32_278V6.1 Pp1s32_278V6.2 Pp1s336_44V6.1 Pp1s33_211V6.1 Pp1s34_238V6.1 Pp1s34_294V6.1 Pp1s34_294V6.2 Pp1s34_430V6.1 Pp1s34_430V6.2
Pp1s35_46V6.1 Pp1s35_53V6.1 Pp1s369_27V6.1 Pp1s373_23V6.1 Pp1s387_35V6.1 Pp1s3_324V6.1 Pp1s3_343V6.1 Pp1s416_17V6.1 Pp1s425_20V6.1 Pp1s425_20V6.2 Pp1s42_48V6.1 Pp1s456_19V6.1 Pp1s45_126V6.1 Pp1s47_214V6.1 Pp1s47_21V6.1 Pp1s54_118V6.1 Pp1s55_202V6.1 Pp1s55_202V6.2 Pp1s55_246V6.1 Pp1s55_266V6.1 Pp1s5_21V6.1 Pp1s61_10V6.1 Pp1s62_157V6.1 Pp1s62_157V6.2 Pp1s62_157V6.3
Pp1s62_157V6.4 Pp1s66_138V6.1 Pp1s66_45V6.1 Pp1s66_69V6.1 Pp1s71_230V6.1 Pp1s73_243V6.1 Pp1s73_243V6.2 Pp1s77_144V6.1 Pp1s77_205V6.1 Pp1s77_205V6.2 Pp1s7_269V6.1 Pp1s81_20V6.1 Pp1s85_12V6.1 Pp1s89_117V6.1 Pp1s8_131V6.1 Pp1s8_131V6.2 Pp1s8_88V6.1 Pp1s90_44V6.1 Pp1s90_44V6.2 Pp1s9_51V6.1 Pp1s9_51V6.2

secondary metabolism > simple phenols (10):
- Pp1s17_180V6.2
- Pp1s206_49V6.1
- Pp1s86_61V6.2
- Pp1s77_246V6.1
- Pp1s56_71V6.1
- Pp1s175_122V6.1
- Pp1s17_180V6.1
- Pp1s86_61V6.1
- Pp1s191_123V6.1
- Pp1s56_71V6.2

secondary metabolism > phenylpropanoids (62):
- Pp1s100_70V6.1
- Pp1s114_126V6.1
- Pp1s122_17V6.1
- Pp1s126_185V6.1
- Pp1s12_59V6.1
- Pp1s12_59V6.2
- Pp1s135_118V6.1
- Pp1s158_96V6.1
- Pp1s163_63V6.1
- Pp1s167_96V6.1
- Pp1s168_84V6.1
- Pp1s16_28V6.1
- Pp1s185_66V6.1
- Pp1s191_123V6.1
- Pp1s19_293V6.1
- Pp1s19_293V6.2
- Pp1s201_13V6.1
- Pp1s20_305V6.1
- Pp1s20_346V6.1
- Pp1s22_138V6.1
- Pp1s22_3V6.1
- Pp1s260_41V6.1
- Pp1s260_41V6.2
- Pp1s298_4V6.1
- Pp1s2_737V6.1
- Pp1s315_29V6.1
- Pp1s325_20V6.1
- Pp1s32_311V6.1
- Pp1s34_443V6.1
- Pp1s356_35V6.1
- Pp1s36_253V6.1
- Pp1s36_40V6.1
- Pp1s36_40V6.2
- Pp1s38_46V6.1
- Pp1s398_15V6.1
- Pp1s398_15V6.2
- Pp1s40_30V6.1
- Pp1s425_11V6.1
- Pp1s43_67V6.1
- Pp1s43_79V6.1
- Pp1s43_88V6.1
- Pp1s494_3V6.1
- Pp1s4_320V6.1
- Pp1s500_4V6.1
- Pp1s52_101V6.1
- Pp1s52_44V6.1
- Pp1s539_10V6.1
- Pp1s56_125V6.1
- Pp1s56_71V6.1
- Pp1s56_71V6.2
- Pp1s5_197V6.1
- Pp1s61_296V6.1
- Pp1s63_61V6.1
- Pp1s66_49V6.1
- Pp1s6_265V6.1
- Pp1s6_265V6.2
- Pp1s71_170V6.1
- Pp1s84_209V6.1
- Pp1s89_265V6.1
- Pp1s89_265V6.2
- Pp1s91_140V6.1
- Pp1s96_224V6.1

secondary metabolism > N misc (47):
Pp1s102_41V6.1, Pp1s102_49V6.1, Pp1s102_59V6.1, Pp1s102_63V6.1, Pp1s106_72V6.1, Pp1s108_5V6.1, Pp1s114_133V6.1, Pp1s114_133V6.2, Pp1s114_133V6.3, Pp1s11_56V6.1, Pp1s11_56V6.2, Pp1s137_79V6.1, Pp1s170_62V6.1, Pp1s180_67V6.1, Pp1s18_148V6.1, Pp1s1_726V6.1, Pp1s23_38V6.1, Pp1s23_38V6.2, Pp1s23_38V6.3, Pp1s272_13V6.1, Pp1s272_13V6.2, Pp1s272_13V6.3, Pp1s272_13V6.4, Pp1s272_13V6.5, Pp1s272_13V6.6,
Pp1s350_20V6.2, Pp1s350_20V6.3, Pp1s350_20V6.4, Pp1s36_129V6.1, Pp1s381_16V6.1, Pp1s381_16V6.2, Pp1s381_16V6.3, Pp1s39_162V6.1, Pp1s457_13V6.1, Pp1s496_1V6.1, Pp1s496_1V6.2, Pp1s496_1V6.3, Pp1s50_26V6.1, Pp1s50_26V6.2, Pp1s55_90V6.1, Pp1s86_201V6.1, Pp1s86_201V6.2, Pp1s93_81V6.1, Pp1s93_81V6.2, Pp1s9_78V6.1, Pp1s9_78V6.2, Pp1s9_78V6.3

secondary metabolism > sulfur-containing (29):
- Pp1s9_78V6.1
- Pp1s110_37V6.1
- Pp1s137_79V6.1
- Pp1s167_88V6.1
- Pp1s25_170V6.1
- Pp1s7_313V6.2
- Pp1s227_66V6.1
- Pp1s121_161V6.1
- Pp1s220_60V6.1
- Pp1s170_62V6.1
- Pp1s114_133V6.2
- Pp1s12_40V6.1
- Pp1s3_273V6.1
- Pp1s6_329V6.1
- Pp1s26_28V6.1
- Pp1s39_162V6.1
- Pp1s7_313V6.1
- Pp1s141_83V6.1
- Pp1s88_153V6.1
- Pp1s9_78V6.2
- Pp1s34_187V6.1
- Pp1s114_133V6.3
- Pp1s21_418V6.1
- Pp1s167_103V6.1
- Pp1s114_133V6.1
- Pp1s1_726V6.1
- Pp1s183_13V6.1
- Pp1s9_78V6.3
- Pp1s23_275V6.1

secondary metabolism > wax (26):
- Pp1s268_29V6.1
- Pp1s21_102V6.3
- Pp1s118_54V6.1
- Pp1s287_6V6.1
- Pp1s7_269V6.1
- Pp1s30_335V6.1
- Pp1s55_246V6.1
- Pp1s35_53V6.1
- Pp1s416_17V6.1
- Pp1s34_294V6.2
- Pp1s328_48V6.1
- Pp1s74_78V6.1
- Pp1s37_341V6.1
- Pp1s311_80V6.1
- Pp1s22_145V6.1
- Pp1s21_102V6.2
- Pp1s21_102V6.1
- Pp1s364_21V6.1
- Pp1s37_341V6.2
- Pp1s245_24V6.1
- Pp1s32_186V6.1
- Pp1s28_28V6.1
- Pp1s66_69V6.1
- Pp1s8_88V6.1
- Pp1s89_117V6.1
- Pp1s34_294V6.1

secondary metabolism > flavonoids (61):
- Pp1s110_18V6.1
- Pp1s110_18V6.2
- Pp1s110_18V6.3
- Pp1s120_123V6.1
- Pp1s120_123V6.2
- Pp1s13_379V6.1
- Pp1s144_153V6.1
- Pp1s159_5V6.1
- Pp1s159_5V6.2
- Pp1s15_265V6.1
- Pp1s15_417V6.1
- Pp1s15_417V6.2
- Pp1s191_95V6.1
- Pp1s191_95V6.2
- Pp1s1_12V6.1
- Pp1s202_1V6.1
- Pp1s228_25V6.1
- Pp1s22_4V6.1
- Pp1s230_8V6.1
- Pp1s230_8V6.2
- Pp1s230_8V6.3
- Pp1s230_8V6.4
- Pp1s232_57V6.1
- Pp1s243_16V6.1
- Pp1s243_16V6.2
- Pp1s243_16V6.3
- Pp1s243_16V6.4
- Pp1s25_362V6.1
- Pp1s283_72V6.1
- Pp1s287_51V6.1
- Pp1s287_51V6.2
- Pp1s287_51V6.3
- Pp1s287_51V6.4
- Pp1s292_1V6.1
- Pp1s303_6V6.1
- Pp1s303_8V6.1
- Pp1s304_59V6.1
- Pp1s327_42V6.1
- Pp1s339_8V6.1
- Pp1s365_22V6.1
- Pp1s365_24V6.1
- Pp1s39_349V6.1
- Pp1s40_64V6.1
- Pp1s425_8V6.1
- Pp1s426_47V6.1
- Pp1s44_128V6.1
- Pp1s45_276V6.1
- Pp1s463_13V6.1
- Pp1s463_7V6.1
- Pp1s463_8V6.1
- Pp1s46_151V6.1
- Pp1s46_163V6.1
- Pp1s491_18V6.1
- Pp1s500_3V6.1
- Pp1s57_166V6.1
- Pp1s5_403V6.1
- Pp1s67_154V6.1
- Pp1s67_154V6.2
- Pp1s72_214V6.1
- Pp1s73_170V6.1
- Pp1s75_227V6.1

secondary metabolism > unspecified (7):
- Pp1s27_140V6.1
- Pp1s275_19V6.1
- Pp1s234_46V6.1
- Pp1s118_234V6.1
- Pp1s118_234V6.2
- Pp1s347_36V6.1
- Pp1s68_291V6.1

Identifier: 16
Child terms with annotated genes: secondary metabolism > isoprenoids (146); secondary metabolism > simple phenols (10); secondary metabolism > phenylpropanoids (62); secondary metabolism > N misc (47); secondary metabolism > sulfur-containing (29); secondary metabolism > wax (26); secondary metabolism > flavonoids (61); secondary metabolism > unspecified (7)
